Organism: Zea mays
Source: MapMan bin assignment (MapMan store resource 537)

Genes assigned to this bin (2):
- LOC100279753 (uncharacterized LOC100279753)
- LOC542206 (minichromosome maintenance protein)

MapMan bin: Cell division > DNA replication > preinitiation > MCM replicative DNA helicase complex > component MCM6
Identifier: 13.1.1.2.5
Parent bin: Cell division > DNA replication > preinitiation > MCM replicative DNA helicase complex
